Pathway: Xylene degradation - Pseudomonas inefficax
KEGG pathway pix00622
Organism: Pseudomonas inefficax (Prokaryotes > Bacteria > other Gammaproteobacteria > Pseudomonas)
Projected from a reference pathway through KEGG orthologs, so not all of it need apply to this organism.
Only part of this genome's gene assignments is listed here.
Class: Metabolism > Xenobiotics biodegradation and metabolism

Benzoate degradation, benzoate => catechol / methylbenzoate => methylcatechol (module M00551, complete in this genome)
1. Benzoate => (1R,6S)-1,6-Dihydroxycyclohexa-2,4-diene-1-carboxylate. Benzoate + NADH + H+ + Oxygen <=> (1R,6S)-1,6-Dihydroxycyclohexa-2,4-diene-1-carboxylate + NAD+ (R05621, EC 1.14.12.10). Catalysed by benzoate/toluate 1,2-dioxygenase subunit alpha: benA (RIN61_25030); benzoate/toluate 1,2-dioxygenase subunit beta: benB (RIN61_25035); benzoate/toluate 1,2-dioxygenase reductase component: benC (RIN61_25040).
2. (1R,6S)-1,6-Dihydroxycyclohexa-2,4-diene-1-carboxylate => Catechol. (1R,6S)-1,6-Dihydroxycyclohexa-2,4-diene-1-carboxylate + NAD+ <=> Catechol + NADH + CO2 + H+ (R00813, EC 1.3.1.25). Catalysed by dihydroxycyclohexadiene carboxylate dehydrogenase: RIN61_25045.
3. New starting compound: Toluate => cis-1,2-Dihydroxy-4-methylcyclohexa-3,5-diene-1-carboxylate. Toluate + Oxygen + NADH + H+ <=> cis-1,2-Dihydroxy-4-methylcyclohexa-3,5-diene-1-carboxylate + NAD+ (R05290, EC 1.14.12.-). Catalysed by benzoate/toluate 1,2-dioxygenase subunit alpha: benA; benzoate/toluate 1,2-dioxygenase subunit beta: benB; benzoate/toluate 1,2-dioxygenase reductase component: benC.
4. cis-1,2-Dihydroxy-4-methylcyclohexa-3,5-diene-1-carboxylate => 4-Methylcatechol. cis-1,2-Dihydroxy-4-methylcyclohexa-3,5-diene-1-carboxylate + NAD+ <=> 4-Methylcatechol + CO2 + NADH + H+ (R05292, EC 1.3.1.67). Catalysed by dihydroxycyclohexadiene carboxylate dehydrogenase: RIN61_25045.
5. New starting compound: o-Toluate => 1,2-Dihydroxy-6-methylcyclohexa-3,5-dienecarboxylate. o-Toluate + Oxygen + NADH + H+ <=> 1,2-Dihydroxy-6-methylcyclohexa-3,5-dienecarboxylate + NAD+ (R05428, EC 1.14.12.-). Catalysed by benzoate/toluate 1,2-dioxygenase subunit alpha: benA; benzoate/toluate 1,2-dioxygenase subunit beta: benB; benzoate/toluate 1,2-dioxygenase reductase component: benC.
6. 1,2-Dihydroxy-6-methylcyclohexa-3,5-dienecarboxylate => 2,3-Dihydroxytoluene. 1,2-Dihydroxy-6-methylcyclohexa-3,5-dienecarboxylate + NAD+ <=> 2,3-Dihydroxytoluene + NADH + CO2 + H+ (R05314, EC 1.3.1.68). Catalysed by dihydroxycyclohexadiene carboxylate dehydrogenase: RIN61_25045.
7. New starting compound: m-Methylbenzoate => 1,6-Dihydroxy-5-methylcyclohexa-2,4-dienecarboxylate. m-Methylbenzoate + NADH + Oxygen + H+ <=> 1,6-Dihydroxy-5-methylcyclohexa-2,4-dienecarboxylate + NAD+ (R05665, EC 1.14.12.-). Catalysed by benzoate/toluate 1,2-dioxygenase subunit alpha: benA; benzoate/toluate 1,2-dioxygenase subunit beta: benB; benzoate/toluate 1,2-dioxygenase reductase component: benC.
8. 1,6-Dihydroxy-5-methylcyclohexa-2,4-dienecarboxylate => 2,3-Dihydroxytoluene. 1,6-Dihydroxy-5-methylcyclohexa-2,4-dienecarboxylate + NAD+ <=> 2,3-Dihydroxytoluene + CO2 + NADH + H+ (R05309, EC 1.3.1.-). Catalysed by dihydroxycyclohexadiene carboxylate dehydrogenase: RIN61_25045.

Further reactions
2-Hydroxy-5-methyl-cis,cis-muconate <=> 2-Oxo-5-methyl-cis-muconate (R05389, EC 5.3.2.6). Catalysed by 4-oxalocrotonate tautomerase: RIN61_00865.
Toluate => cis-1,2-Dihydroxy-4-methylcyclohexa-3,5-diene-1-carboxylate. Toluate + Oxygen + NADPH + H+ <=> cis-1,2-Dihydroxy-4-methylcyclohexa-3,5-diene-1-carboxylate + NADP+ (R05291, EC 1.14.12.-). Catalysed by benzoate/toluate 1,2-dioxygenase subunit alpha: benA; benzoate/toluate 1,2-dioxygenase subunit beta: benB; benzoate/toluate 1,2-dioxygenase reductase component: benC.
cis-1,2-Dihydroxy-4-methylcyclohexa-3,5-diene-1-carboxylate => 4-Methylcatechol. cis-1,2-Dihydroxy-4-methylcyclohexa-3,5-diene-1-carboxylate + NADP+ <=> 4-Methylcatechol + CO2 + NADPH + H+ (R05293, EC 1.3.1.67). Catalysed by dihydroxycyclohexadiene carboxylate dehydrogenase: RIN61_25045.

Modules complete in this genome
Benzoate degradation, benzoate => catechol / methylbenzoate => methylcatechol (M00551)
